# Biotin metabolism - Pseudomyxococcus flavus
KEGG pathway pfly00780
Organism: Pseudomyxococcus flavus (Prokaryotes > Bacteria > Myxococcota > Pseudomyxococcus)
Derived from the reference map by orthology, which does not show that the pathway is active here.
Only part of this genome's gene assignments is listed here.
Class: Metabolism > Metabolism of cofactors and vitamins

Biotin (vitamin H or vitamin B7) is the essential cofactor of biotin-dependent carboxylases, such as pyruvate carboxylase and acetyl-CoA carboxylase. Mammals cannot synthesize biotin, while in bacteria, fungi, and plants it is synthesized from pimelate thioester through different pathways. In E. coli and many organisms, pimelate thioester is derived from malonyl-ACP. The pathway starts with the methylation to malonyl-ACP methyl ester, followed by the fatty acid chain elongation cycle to form pimeloyl-ACP methyl ester, which is then demethylated to form pimeloyl-ACP. Pimeloyl-ACP is converted to biotin through the final four steps in the biotin bicyclic ring assembly, which are conserved among biotin-producing organisms. In B. subtilis, biotin is derived from pimeloyl-ACP formed by oxidative cleavage of long-chain acyl-ACPs. Some bacteria synthesize biotin from pimeloyl-CoA derived from pimelate. Biotin is covalently attached to biotin-dependent carboxylase by biotin protein ligase, also known as holocarboxylase synthase in mammals, to form an active holocarboxylase. After degradation of the biotinylated carboxylase into biocytin, it is further degraded by biotinidase to release free biotin, which is recycled in holocarboxylase synthesis. Biotin is catabolized by beta-oxidation of the valeric acid side chain or oxidation of sulfur in the heterocyclic ring.

Biotin biosynthesis, pimeloyl-ACP/CoA => biotin (module M00123, complete in this genome)
1) Pimeloyl-[acyl-carrier protein] => 8-Amino-7-oxononanoate. Pimeloyl-[acyl-carrier protein] + L-Alanine <=> 8-Amino-7-oxononanoate + Acyl-carrier protein + CO2 (R10124, EC 2.3.1.47). Catalysed by 8-amino-7-oxononanoate synthase: bioF (VZL07_20420).
2) New starting compound: Pimeloyl-CoA => 8-Amino-7-oxononanoate. Pimeloyl-CoA + L-Alanine <=> 8-Amino-7-oxononanoate + CoA + CO2 (R03210, EC 2.3.1.47). Catalysed by 8-amino-7-oxononanoate synthase: bioF.
3) 8-Amino-7-oxononanoate => 7,8-Diaminononanoate. S-Adenosyl-L-methionine + 8-Amino-7-oxononanoate <=> S-Adenosyl-4-methylthio-2-oxobutanoate + 7,8-Diaminononanoate (R03231, EC 2.6.1.62). Catalysed by adenosylmethionine---8-amino-7-oxononanoate aminotransferase: bioA (VZL07_15940).
4) 7,8-Diaminononanoate => Dethiobiotin. ATP + 7,8-Diaminononanoate + CO2 <=> ADP + Orthophosphate + Dethiobiotin (R03182, EC 6.3.3.3). Catalysed by dethiobiotin synthetase: bioD (VZL07_20425).
5) Dethiobiotin => Biotin. Dethiobiotin + Sulfur donor + 2 S-Adenosyl-L-methionine + 2 e- + 2 H+ <=> Biotin + 2 L-Methionine + 2 5'-Deoxyadenosine (R01078, EC 2.8.1.6). Catalysed by biotin synthase: bioB (VZL07_20415).

Further reactions
Malonyl-[acp] methyl ester => 3-Ketoglutaryl-[acp] methyl ester. Malonyl-[acp] methyl ester + Malonyl-[acyl-carrier protein] <=> 3-Ketoglutaryl-[acp] methyl ester + CO2 + Acyl-carrier protein (R10115, EC 2.3.1.41). Catalysed by 3-oxoacyl-[acyl-carrier-protein] synthase I: VZL07_23555, VZL07_38110.
3-Ketoglutaryl-[acp] methyl ester => 3-Hydroxyglutaryl-[acp] methyl ester. 3-Ketoglutaryl-[acp] methyl ester + NADPH + H+ <=> 3-Hydroxyglutaryl-[acp] methyl ester + NADP+ (R10116, EC 1.1.1.100). Catalysed by 3-oxoacyl-[acyl-carrier protein] reductase: fabG (VZL07_00360), VZL07_15340.
Glutaryl-[acp] methyl ester => 3-Ketopimeloyl-[acp] methyl ester. Glutaryl-[acp] methyl ester + Malonyl-[acyl-carrier protein] <=> 3-Ketopimeloyl-[acp] methyl ester + CO2 + Acyl-carrier protein (R10119, EC 2.3.1.41). Catalysed by 3-oxoacyl-[acyl-carrier-protein] synthase I: VZL07_23555, VZL07_38110.
3-Ketopimeloyl-[acp] methyl ester => 3-Hydroxypimeloyl-[acp] methyl ester. 3-Ketopimeloyl-[acp] methyl ester + NADPH + H+ <=> 3-Hydroxypimeloyl-[acp] methyl ester + NADP+ (R10120, EC 1.1.1.100). Catalysed by 3-oxoacyl-[acyl-carrier protein] reductase: fabG, VZL07_15340.
8-Amino-7-(carboxyamino)nonanoate => Dethiobiotin. 8-Amino-7-(carboxyamino)nonanoate + ATP <=> Dethiobiotin + ADP + Orthophosphate (R12934, EC 6.3.3.3). Catalysed by dethiobiotin synthetase: bioD.

Modules complete in this genome
Biotin biosynthesis, pimeloyl-ACP/CoA => biotin (M00123)
